MapMan bin: Chromatin organisation > nucleosome remodeling > INO80 chromatin remodeling complex > component IES6
Species: Digitaria exilis
Database: MapMan bin assignment (PLAZA 5.0)
Identifier: 12.4.3.4
Parent bin: Chromatin organisation > nucleosome remodeling > INO80 chromatin remodeling complex

Genes assigned to this bin (2):
- Dexi1A01G0011760
- Dexi1B01G0011190
